Organism: Acetivibrio thermocellus ATCC 27405. Proteins placed by automatic annotation (unreviewed entries).

Sub-pathway: formate from pyruvate
Step 1 of 1: formate C-acetyltransferase (EC 2.3.1.54). Genes: Cthe_0505 (A3DCR3)
  formate + acetyl-CoA = pyruvate + CoA [RHEA:11844]

Pathway: pyruvate fermentation (fermentation) in Acetivibrio thermocellus ATCC 27405.
